Phosphatidylethanolamine biosynthesis in Trichomalopsis sarcophagae

Class: Phospholipid metabolism. Proteins placed by automatic annotation (unreviewed entries).

Sub-pathway: phosphatidylethanolamine from CDP-diacylglycerol
Step 2 of 2: phosphatidylserine decarboxylase (EC 4.1.1.65). Genes: TSAR_017042 (A0A232EWZ2)
  a 1,2-diacyl-sn-glycero-3-phospho-L-serine + H(+) = a 1,2-diacyl-sn-glycero-3-phosphoethanolamine + CO2 [RHEA:20828]

Not placed at a step:
Other members. Genes: TSAR_000512 (A0A232EIA7)
